Urate degradation in Salipiger marinus

Class: Purine metabolism. Proteins placed by automatic annotation (unreviewed entries).

Other members. Genes: SAMN04487993_1004160 (A0A1G8KCB5)
